EMBL GEMs Herbiconiux solani NBRC 106740: Exchange and demand reactions
Organism: Herbiconiux solani NBRC 106740
123 reactions.

Boundary reactions, extracellular space, both ways: D-Glucose; H2O; H+; 2-Phosphoglycolate; 4-Aminobenzoate; Chloride; L-alanine-D-glutamate-meso-2,6-diaminoheptanedioate-D-alanine; 5-Methylthio-D-ribose; L-Arabinose; L Arabinitol; Acetoacetate; Acetaldehyde; Choline; Phosphate; O-Acetyl-L-serine; Acetyl-cystine-bimane; Ammonium; Agmatine; L-Malate; D-Alanyl-D-alanine; L-Asparagine; D-Alanine; L-Glutamine; L-Arginine; Maltose; Amylose (n=300 repeat units, alpha-1,4-glc); N-Acetyl-D-glucosamine(anhydrous)N-Acetylmuramic acid; D Arabinose; Fe3+; L-Lysine; Ornithine; Potassium; L-Proline; Cellobiose; Bimane; Benzoate; Calcium; Citrate; Magnesium; Mn2+; Co2+; Zinc; Succinate; CO2; Coenzyme A; Cu2+; O2; Cytidine; Diacetyl; Decanoate (n-C10:0); Deoxyribose; Deoxyuridine; Ethanolamine; Fe2+; Enterochelin; Folate; Fumarate; D-Galactose; Beta D-Galactose; L-Galactonate; Reduced glutathione; D-Gluconate; D-Glucarate; D-Glucuronate; Beta-1,3/1,4-glucan (Barley, n=6, Glc beta1->3,4 Glc); Beta-1,3/1,4-glucan (Barley, n=4, Glc beta1->3,4 Glc); Glycerol 3-phosphate; Glycine betaine; Glycogen (n=1500 repeat units) (glc alpha 1,4/6 glc); Glycerol; Hydrogen sulfide; Protoheme; Hexanesulfonate; L-Histidine; 4-Hydroxyphenylacetate; Hexanoate (n-C6:0); Taurine; Myo-Inositol; Lactose; L-Lactate; Laminaribiose; Maltoheptaose; Two linked disacharide pentapeptide murein units (uncrosslinked, middle of chain); Two disacharide linked murein units, pentapeptide crosslinked tetrapeptide (A2pm->D-ala) (middle of chain); Two disacharide linked murein units, pentapeptide corsslinked tripeptide (A2pm->A2pm) (middle of chain); Three linked disacharide pentapeptide murein units (uncrosslinked, middle of chain); Three disacharide linked murein units (pentapeptide crosslinked tetrapeptide (A2pm->D-ala) tetrapeptide corsslinked tetrapeptide (A2pm->D-ala)) (middle of chain); L-Methionine; L Methionine S oxide; D-Mannitol; Molybdate; Undecaprenyl-diphospho-N-acetylmuramoyl-(N-acetylglucosamine)-L-ala-D-glu-meso-2,6-diaminopimeloyl-D-ala-D-ala; Undecaprenyl diphosphate; Methanesulfonate; Nitrite; UMP; Nitrate; Nitric oxide; Undecaprenyl diphosphate galactose-rhamnose-mannose-abequose-acetyl; Octanoate (n-C8:0); Phenylacetic acid; (R)-Pantothenate; Phosphonate; Putrescine; Pyruvate; Sulfate; Raffinose; Spermidine; D-Ribose; L-Rhamnose; Salmochelin-S4; D-Sorbitol; Shikimate; Thiamin; Thymine; Xylan (4 backbone units, 1 glcur side chain); Xylotriose; D-Xylose; Xylobiose; L-Xylulose.

Boundary reactions, cytosol, leaves the system: Bis-molybdopterin guanine dinucleotide; 4-hydroxy-5-methyl-3(2H)-furanone; Siroheme.